Organism: Glossina morsitans morsitans. Proteins placed by automatic annotation (unreviewed entries).

Sub-pathway: 7,8-dihydroneopterin triphosphate from GTP
Step 1 of 1: GTP cyclohydrolase I (EC 3.5.4.16). Genes: GMOY009349 (A0A1B0G7Q9)
  GTP + H2O = 7,8-dihydroneopterin 3'-triphosphate + formate + H(+) [RHEA:17473]

Pathway: 7,8-dihydroneopterin triphosphate biosynthesis (cofactor biosynthesis) in Glossina morsitans morsitans.
